7,8-dihydroneopterin triphosphate biosynthesis in Thermomonas aquatica

Class: Cofactor biosynthesis. Proteins placed by automatic annotation (unreviewed entries).

Sub-pathway: 7,8-dihydroneopterin triphosphate from GTP
Step 1 of 1: GTP cyclohydrolase I (EC 3.5.4.16). Genes: folE2 (FHQ07_02640, A0A5B7ZMD8), folE (FHQ07_08300, A0A5B7ZS23)
  GTP + H2O = 7,8-dihydroneopterin 3'-triphosphate + formate + H(+) [RHEA:17473]
